A KEGG organism pathway
Organism: Gemmata sp. SH-PL17 (Prokaryotes > Bacteria > Planctomycetota > Gemmata)
The steps and any description are KEGG's general ones. This genome's genes are matched to them by orthology.

## Interactions and regulation (reference wiring, genes placed by orthology)
- Key: -> activation, -| inhibition, => induced expression, =| repressed expression, --- binding, -+- dissociation, ..> indirect effect, -/- lost interaction, ... state change.
- Sulfate/Thiosulfate is linked to the complex of cysA_1 + cysW_1 + cysT (relation type not given)
- Orthophosphate is linked to the complex of pstB + pstC + pstS (relation type not given)
- Lipopolysaccharide is linked to the complex of tagH_1/tagH_2 + tagG/VT84_11285 [wzm]/VT84_19575 [wzm] (relation type not given)
- Alkanesulfonate is linked to the complex of ssuB + ssuC + ssuA (relation type not given)
- Sodium cation is linked to the complex of drrA_7 + VT84_36510 [natB] (relation type not given)
- Molybdate is linked to the complex of ylmA + phnT + cysW_2 + VT84_26060 [modA] (relation type not given)
- Lipoprotein is linked to the complex of lolD_2/lolD_4 + lolE (relation type not given)
- Lipopolysaccharide is linked to the complex of lptB_2 + VT84_17250 [lptG] + VT84_02315 [lptF] (relation type not given)
- Betaine/Choline/L-Proline is linked to the complex of opuCA + opuCD (relation type not given)
- L-Valine/L-Leucine/L-Isoleucine is linked to the complex of livF + lptB_1 + VT84_31065 [livM] + livH + braC/VT84_31080 [livK]/VT84_12855 [livK] (relation type not given)
- Phospholipid is linked to the complex of VT84_27830 [mlaF] + mlaE_1/mlaE_2 + VT84_00080 [mlaD]/VT84_15005 [mlaD] (relation type not given)
- Zinc cation is linked to the complex of znuC + znuB + znuA (relation type not given)
- AI-2/D-Ribose/D-Xylose is linked to the complex of rbsA_1/rbsA_2 + rbsC/yjfF + rbsB/VT84_25445 [rbsB] (relation type not given)
- Cobalt ion is linked to the complex of cbiQ + VT84_17230 [cbiM] + cbiO (relation type not given)
- Nickel is linked to the complex of cbiQ + VT84_17230 [cbiM] + cbiO (relation type not given)

## Genes
- sbp (VT84_10220): Sulfate-binding protein precursor [K23163]
- cysT (VT84_18455): Sulfate transport system permease protein CysT [K02046]
- cysW_1 (VT84_18460): Sulfate transport system permease protein CysW [K02047]
- cysA_1 (VT84_18465): Sulfate/thiosulfate import ATP-binding protein CysA [K02045; EC 7.3.2.3]
- ssuA (VT84_18115): Putative aliphatic sulfonates-binding protein precursor [K15553]
- ssuC (VT84_18120): Putative aliphatic sulfonates transport permease protein SsuC [K15554]
- ssuB (VT84_18125): Aliphatic sulfonates import ATP-binding protein SsuB [K15555; EC 7.6.2.14]
- VT84_26060: Putative binding protein precursor [K02020]
- cysW_2 (VT84_26065): Sulfate transport system permease protein CysW [K02018]
- phnT (VT84_38690): Putative 2-aminoethylphosphonate import ATP-binding protein PhnT [K02017; EC 7.3.2.5]
- ylmA (VT84_16250): putative ABC transporter ATP-binding protein YlmA [K05776]
- opuCD (VT84_18030): Glycine betaine/carnitine/choline transport system permease protein OpuCD [K05845, K05846]
- opuCA (VT84_18035): Glycine betaine/carnitine/choline transport ATP-binding protein OpuCA [K05847; EC 7.6.2.9]
- VT84_00080: mce related protein [K02067]
- VT84_15005: mce related protein [K02067]
- mlaE_1 (VT84_19270): putative phospholipid ABC transporter permease protein MlaE [K02066]
- mlaE_2 (VT84_28060): putative phospholipid ABC transporter permease protein MlaE [K02066]
- VT84_27830: putative ABC transporter ATP-binding protein [K02065]
- VT84_25445: D-ribose transporter subunit RbsB [K10439]
- rbsB (VT84_10540): D-ribose-binding periplasmic protein precursor [K10439]
- rbsC (VT84_10555): Ribose transport system permease protein RbsC [K10440]
- yjfF (VT84_25455): Inner membrane ABC transporter permease protein YjfF [K10440]
- rbsA_1 (VT84_10550): Ribose import ATP-binding protein RbsA [K10441; EC 7.5.2.7]
- rbsA_2 (VT84_25450): Ribose import ATP-binding protein RbsA [K10441; EC 7.5.2.7]
- pstS (VT84_20900): Phosphate-binding protein PstS precursor [K02040]
- pstC (VT84_20905): Phosphate transport system permease protein PstC [K02037, K02038]
- pstB (VT84_00540): Phosphate import ATP-binding protein PstB [K02036; EC 7.3.2.1]
- braC (VT84_31075): Leucine-, isoleucine-, valine-, threonine-, and alanine-binding protein precursor [K01999]
- VT84_31080: hypothetical protein [K01999]
- VT84_12855: hypothetical protein [K01999]
- livH (VT84_31070): High-affinity branched-chain amino acid transport system permease protein LivH [K01997]
- VT84_31065: leucine/isoleucine/valine transporter permease subunit [K01998]
- lptB_1 (VT84_31060): Lipopolysaccharide export system ATP-binding protein LptB [K01995]
- livF (VT84_31055): High-affinity branched-chain amino acid transport ATP-binding protein LivF [K01996]
- znuA (VT84_14920): High-affinity zinc uptake system binding-protein ZnuA precursor [K09815]
- znuB (VT84_19140): High-affinity zinc uptake system membrane protein ZnuB [K09816]
- znuC (VT84_14915): Zinc import ATP-binding protein ZnuC [K09817; EC 7.2.2.20]
- VT84_17230: cobalt transport protein CbiM [K02007]
- cbiQ (VT84_30920): Cobalt transport protein CbiQ [K02008]
- cbiO (VT84_30925): Cobalt import ATP-binding protein CbiO [K02006]
- VT84_38355: hypothetical protein [K16915]
- tagG (VT84_04185): Teichoic acid translocation permease protein TagG [K09690]
- VT84_11285: ABC-2 type transporter [K09690]
- VT84_19575: ABC-2 type transporter [K09690]
- tagH_1 (VT84_04190): Teichoic acids export ATP-binding protein TagH [K09691; EC 7.5.2.14]
- tagH_2 (VT84_19580): Teichoic acids export ATP-binding protein TagH [K09691; EC 7.5.2.14]
- VT84_36510: ABC-2 family transporter protein [K09696]
- drrA_7 (VT84_38590): Daunorubicin/doxorubicin resistance ATP-binding protein DrrA [K09697; EC 7.2.2.4]
- lolE (VT84_08270): Lipoprotein-releasing system transmembrane protein LolE [K09808]
- lolD_2 (VT84_08265): Lipoprotein-releasing system ATP-binding protein LolD [K09810; EC 7.6.2.-]
- lolD_4 (VT84_26845): Lipoprotein-releasing system ATP-binding protein LolD [K09810; EC 7.6.2.-]
- VT84_02315: putative permease YjgP/YjgQ family protein [K07091]
- VT84_17250: putative permease YjgP/YjgQ family protein [K11720]
- lptB_2 (VT84_36605): Lipopolysaccharide export system ATP-binding protein LptB [K06861; EC 7.5.2.5]
- VT84_07660: Putative multidrug export ATP-binding/permease protein [K11085; EC 7.5.2.6]

The pathway described above: ABC transporters - Gemmata sp. SH-PL17
KEGG pathway ges02010
Class: Environmental Information Processing > Membrane transport
